CTP biosynthesis via de novo pathway in Pediococcus claussenii ATCC BAA-344

Class: Pyrimidine metabolism. Proteins placed by automatic annotation (unreviewed entries).

Sub-pathway: UDP from UMP (UMPK route)
Step 1 of 1: UMP kinase (EC 2.7.4.22). Genes: pyrH (PECL_991, G8PDC4)
  UMP + ATP = UDP + ADP [RHEA:24400]

Sub-pathway: CTP from UDP
Step 2 of 2: CTP synthase (glutamine hydrolyzing) (EC 6.3.4.2). Genes: pyrG (PECL_217, G8PAA1)
  UTP + L-glutamine + ATP + H2O = CTP + L-glutamate + ADP + phosphate + 2 H(+) [RHEA:26426]
  UTP + NH4(+) + ATP = CTP + ADP + phosphate + 2 H(+) [RHEA:16597]
  L-glutamine + H2O = L-glutamate + NH4(+) [RHEA:15889]
